Organism: Lactuca sativa
Source: MapMan bin assignment (PLAZA 5.0)

Genes assigned to this bin (1):
- Lsat_1_v5_gn_7_86820

MapMan bin: Amino acid metabolism > degradation > branched-chain amino acid > leucine > methylcrotonoyl-CoA carboxylase heterodimer > subunit beta
Identifier: 4.2.7.5.1.2
Parent bin: Amino acid metabolism > degradation > branched-chain amino acid > leucine > methylcrotonoyl-CoA carboxylase heterodimer
